Hydrogen sulfide biosynthesis in Pseudomonas kielensis

Class: Sulfur metabolism. Proteins placed by automatic annotation (unreviewed entries).

Sub-pathway: sulfite from sulfate
Step 1 of 3: sulfate adenylyltransferase (EC 2.7.7.4). Genes: cysD (H7995_15760, A0A7X1KYS2)
  sulfate + ATP + H(+) = adenosine 5'-phosphosulfate + diphosphate [RHEA:18133]
Step 1 of 3: sulfate adenylyltransferase (EC 2.7.7.4); adenylyl-sulfate kinase (EC 2.7.1.25). Genes: cysN (H7995_15755, A0A7X1KY75)
  sulfate + ATP + H(+) = adenosine 5'-phosphosulfate + diphosphate [RHEA:18133]
  adenosine 5'-phosphosulfate + ATP = 3'-phosphoadenylyl sulfate + ADP + H(+) [RHEA:24152]
